Phytohormone action > signalling peptides > CRP (cysteine-rich-peptide) category > EC1-peptide activity
Allium sativum, MapMan bin assignment (PLAZA 5.0)

Identifier: 11.10.2.5
Parent bin: Phytohormone action > signalling peptides > CRP (cysteine-rich-peptide) category
Child terms with annotated genes: Phytohormone action > signalling peptides > CRP (cysteine-rich-peptide) category > EC1-peptide activity > EC1-precursor polypeptide (9)

Phytohormone action > signalling peptides > CRP (cysteine-rich-peptide) category > EC1-peptide activity > EC1-precursor polypeptide (9):
Asa6G04262, Asa4G06418, Asa5G01847, Asa8G06188, Asa7G04287, Asa4G06415, Asa7G04290, Asa7G02016, Asa7G04296
